10090 (GEMsforTrophicLevels): genome-scale metabolic model of Mus musculus
The genome-scale metabolic model of Mouse

The model has 12894 reactions, 8333 metabolites and 3625 genes. Metabolites by compartment: cytosol 3330, extracellular 1665, mitochondria 945, endoplasmic reticulum 926, peroxisome 510, lysosome 448, Golgi apparatus 327, nucleus 180, inner mitochondria 2.

Subsystems (reactions, genes):
- Transport reactions: 4143, 625
- Exchange/demand reactions: 1648, 0
- Drug metabolism: 561, 84
- Fatty acid oxidation: 524, 78
- Bile acid biosynthesis: 250, 106
- Peptide metabolism: 242, 0
- Formation and hydrolysis of cholesterol esters: 179, 4
- Leukotriene metabolism: 169, 222
- Phenylalanine, tyrosine and tryptophan biosynthesis: 156, 203
- Isolated: 148, 972
- Xenobiotics metabolism: 147, 119
- Arachidonic acid metabolism: 137, 125
- Carnitine shuttle (endoplasmic reticular): 131, 8
- Sphingolipid metabolism: 129, 130
- Nucleotide metabolism: 125, 159
- Carnitine shuttle (mitochondrial): 112, 13
- Purine metabolism: 109, 145
- Glycerophospholipid metabolism: 106, 114
- Arginine and proline metabolism: 100, 63
- Miscellaneous: 98, 96
- N-glycan metabolism: 95, 69
- Inositol phosphate metabolism: 93, 108
- Retinol metabolism: 86, 149
- Pyrimidine metabolism: 78, 78
- Fatty acid biosynthesis: 76, 30
- Glycerolipid metabolism: 76, 68
- Keratan sulfate degradation: 76, 13
- Tyrosine metabolism: 75, 56
- Omega-3 fatty acid metabolism: 74, 60
- Glycine, serine and threonine metabolism: 68, 54
- Fatty acid activation (cytosolic): 67, 20
- Prostaglandin biosynthesis: 66, 47
- Estrogen metabolism: 65, 83
- Folate metabolism: 65, 21
- Acyl-CoA hydrolysis: 64, 12
- Cholesterol metabolism: 62, 36
- Omega-6 fatty acid metabolism: 59, 41
- Eicosanoid metabolism: 59, 52
- Beta oxidation of even-chain fatty acids (mitochondrial): 59, 14
- Steroid metabolism: 59, 103
- Keratan sulfate biosynthesis: 59, 21
- Valine, leucine, and isoleucine metabolism: 58, 71
- Carnitine shuttle (cytosolic): 57, 3
- Fatty acid activation (endoplasmic reticular): 55, 15
- Vitamin E metabolism: 51, 62
- Beta oxidation of even-chain fatty acids (peroxisomal): 50, 11
- Pool reactions: 49, 18
- Cysteine and methionine metabolism: 47, 56
- Tricarboxylic acid cycle and glyoxylate/dicarboxylate metabolism: 47, 56
- Glycosphingolipid biosynthesis-lacto and neolacto series: 46, 25
- Chondroitin / heparan sulfate biosynthesis: 45, 43
- Chondroitin sulfate degradation: 44, 18
- Blood group biosynthesis: 44, 13
- Glycolysis / Gluconeogenesis: 41, 80
- Lysine metabolism: 41, 50
- Alanine, aspartate and glutamate metabolism: 40, 39
- Starch and sucrose metabolism: 38, 26
- Amino sugar and nucleotide sugar metabolism: 38, 35
- Beta oxidation of unsaturated fatty acids (n-9) (peroxisomal): 38, 11
- Beta oxidation of odd-chain fatty acids (mitochondrial): 38, 12
- Nicotinate and nicotinamide metabolism: 37, 49
- Protein degradation: 36, 20
- Linoleate metabolism: 35, 72
- Glycosphingolipid biosynthesis-ganglio series: 35, 24
- Pyruvate metabolism: 34, 50
- Vitamin D metabolism: 34, 11
- Fatty acid biosynthesis (unsaturated): 32, 15
- Bile acid recycling: 32, 19
- Pentose phosphate pathway: 31, 32
- Fatty acid biosynthesis (even-chain): 30, 6
- Heparan sulfate degradation: 30, 13
- Fatty acid biosynthesis (odd-chain): 29, 1
- Glycosylphosphatidylinositol (GPI)-anchor biosynthesis: 29, 27
- Cholesterol biosynthesis 1 (Bloch pathway): 27, 20
- Biopterin metabolism: 27, 12
- Protein assembly: 25, 27
- Glycosphingolipid metabolism: 24, 74
- Fructose and mannose metabolism: 23, 39
- Propanoate metabolism: 23, 44
- Metabolism of other amino acids: 22, 31
- Beta oxidation of poly-unsaturated fatty acids (mitochondrial): 22, 11
- Porphyrin metabolism: 22, 21
- Galactose metabolism: 21, 33
- Aminoacyl-tRNA biosynthesis: 21, 21
- Acylglycerides metabolism: 21, 36
- Beta oxidation of phytanic acid (peroxisomal): 21, 31
- Beta oxidation of unsaturated fatty acids (n-9) (mitochondrial): 21, 15
- Histidine metabolism: 20, 59
- Fatty acid elongation (even-chain): 20, 15
- Pantothenate and CoA biosynthesis: 20, 14
- Serotonin and melatonin biosynthesis: 20, 55
- Tryptophan metabolism: 19, 23
- O-glycan metabolism: 19, 32
- Beta oxidation of di-unsaturated fatty acids (n-6) (peroxisomal): 19, 13
- Beta oxidation of di-unsaturated fatty acids (n-6) (mitochondrial): 19, 17
- Artificial reactions: 18, 0
- Phosphatidylinositol phosphate metabolism: 18, 21
- Glutathione metabolism: 17, 29
- Beta-alanine metabolism: 17, 24
- Beta oxidation of unsaturated fatty acids (n-7) (mitochondrial): 17, 15
- Terpenoid backbone biosynthesis: 17, 14
- Pentose and glucuronate interconversions: 16, 16
- Cholesterol biosynthesis 3 (Kandustch-Russell pathway): 16, 9
- Ether lipid metabolism: 16, 48
- Ascorbate and aldarate metabolism: 16, 9
- Androgen metabolism: 14, 15
- Biotin metabolism: 14, 4
- Beta oxidation of branched-chain fatty acids (mitochondrial): 13, 10
- Fatty acid elongation (odd-chain): 12, 15
- Fatty acid desaturation (even-chain): 12, 6
- Dietary fiber binding: 12, 0
- Glycosphingolipid biosynthesis-globo series: 11, 15
- Vitamin B6 metabolism: 11, 8
- Protein modification: 10, 204
- Oxidative phosphorylation: 10, 102
- ROS detoxification: 10, 4
- Ubiquinone synthesis: 10, 3
- Vitamin A metabolism: 10, 8
- Butanoate metabolism: 9, 21
- Sulfur metabolism: 9, 11
- C5-branched dibasic acid metabolism: 8, 3
- Lipoic acid metabolism: 8, 4
- Carnitine shuttle (peroxisomal): 8, 7
- Beta oxidation of unsaturated fatty acids (n-7) (peroxisomal): 8, 11
- Glucocorticoid biosynthesis: 8, 4
- Thiamine metabolism: 7, 6
- Riboflavin metabolism: 6, 12
- Phenylalanine metabolism: 6, 3
- Cholesterol biosynthesis 2: 4, 3
- Vitamin B12 metabolism: 4, 2
- Heme synthesis: 4, 2
- CoA synthesis: 4, 2
- Heme degradation: 3, 5
- Reactions with no subsystem: 3, 0
- Fatty acid desaturation (odd-chain): 2, 2
- Alkaloids biosynthesis: 2, 0
- Vitamin C metabolism: 2, 3
- Urea cycle: 2, 1
- Vitamin B2 metabolism: 2, 2
- Hippurate metabolism: 2, 0
- Beta oxidation of odd-chain fatty acids (peroxisomal): 1, 0
- CoA catabolism: 1, 0
- Triacylglycerol synthesis: 1, 0
- Caffeine metabolism: 1, 0

Biomass reaction biomass_components: alanine [cytosol] + arginine [cytosol] + asparagine [cytosol] + aspartate [cytosol] + cholesterol [cytosol] + cholesterol-ester pool [endoplasmic reticulum] + CL pool [cytosol] + cysteine [cytosol] + DNA [nucleus] + DNA-5-methylcytosine [nucleus] + glutamate [cytosol] + glutamine [cytosol] + glycine [cytosol] + histidine [cytosol] + isoleucine [cytosol] + leucine [cytosol] + lipid droplet [cytosol] + lysine [cytosol] + methionine [cytosol] + phenylalanine [cytosol] + phosphatidate-LD-TAG pool [cytosol] + PI pool [cytosol] + proline [cytosol] + RNA [cytosol] + serine [cytosol] + SM pool [cytosol] + threonine [cytosol] + tryptophan [cytosol] + tyrosine [cytosol] + valine [cytosol] + glycogen [cytosol] + cofactors and vitamins [cytosol] => biomass [cytosol]

Biomass reaction Generic Human Biomass Reaction: 0.505626 alanine [cytosol] + 0.35926 arginine [cytosol] + 0.279425 asparagine [cytosol] + 0.352607 aspartate [cytosol] + 20.7045 ATP [cytosol] + 0.020401 cholesterol [cytosol] + 0.011658 CL pool [cytosol] + 0.039036 CTP [cytosol] + 0.046571 cysteine [cytosol] + 0.013183 dATP [nucleus] + 0.009442 dCTP [nucleus] + 0.009898 dGTP [nucleus] + 0.013091 dTTP [nucleus] + 0.275194 glucose-6-phosphate [cytosol] + 0.385872 glutamate [cytosol] + 0.325996 glutamine [cytosol] + 0.538891 glycine [cytosol] + 0.036117 GTP [cytosol] + 20.6508 H2O [cytosol] + 0.126406 histidine [cytosol] + 0.286078 isoleucine [cytosol] + 0.545544 leucine [cytosol] + 0.592114 lysine [cytosol] + 0.153018 methionine [cytosol] + 0.154463 PC-LD pool [cytosol] + 0.055374 PE-LD pool [cytosol] + 0.259466 phenylalanine [cytosol] + 0.023315 PI pool [cytosol] + 0.412484 proline [cytosol] + 0.005829 PS-LD pool [cytosol] + 0.392525 serine [cytosol] + 0.017486 SM pool [cytosol] + 0.31269 threonine [cytosol] + 0.013306 tryptophan [cytosol] + 0.159671 tyrosine [cytosol] + 0.053446 UTP [cytosol] + 0.352607 valine [cytosol] + 0.002914 PG-CL pool [cytosol] => 20.6508 ADP [cytosol] + 20.6508 H+ [cytosol] + 20.6508 Pi [cytosol] + biomass [cytosol]